Organism: Bartonella koehlerae C-29. Proteins placed by automatic annotation (unreviewed entries).

Other members. Genes: O9A_00893 (A0A067WE05), acpP (O9A_00752, A0A067WHT2)

Pathway: KDO(2)-lipid A biosynthesis (glycolipid biosynthesis) in Bartonella koehlerae C-29.
